# CDCA8
Organism: Homo sapiens
Evidence: text mining, prediction, high-throughput screens or automatic expansion of pathway diagrams; not curated as such by hand
Identifier: Q53HL2
Protein name: Borealin

Text-mined or predicted regulation:
1. E2F4 (Transcription factor E2F4) regulates transcription of CDCA8 [ENCODE-proximal, HTRIdb, PAZAR, DoRothEA confidence D; PMID 17531812, 21247883]
2. Transcription factors without a cited paper, each regulates transcription of CDCA8: CTCF, CTCFL, SIX5 [ENCODE-proximal]; NRF1 [ReMap, DoRothEA confidence D]
3. Phosphorylation at Thr106 by CDK1 [RLIMS-P; PMID 17241471]